Organism: Chenopodium quinoa
Source: MapMan bin assignment (PLAZA 5.0)

Genes assigned to this bin (2):
- LOC110694176 (phosphatidylinositol 3-kinase, root isoform-like)
- LOC110708791 (phosphatidylinositol 3-kinase, root isoform-like)

MapMan bin: Protein homeostasis > autophagy > nucleation complexes > phosphatidylinositol 3-kinase component VPS34/PI3K
Identifier: 19.3.2.1
Parent bin: Protein homeostasis > autophagy > nucleation complexes
